A KEGG organism pathway
Organism: Camelina sativa (false flax) (Eukaryotes > Plants > Eudicots > Mustard family)
Projected from a reference pathway through KEGG orthologs, so not all of it need apply to this organism.

Genes:
* 104706665: long chain base biosynthesis protein 2a [K00654; EC 2.3.1.50]
* 104711374: long chain base biosynthesis protein 2b [K00654; EC 2.3.1.50]
* 104716488: long chain base biosynthesis protein 1-like [K00654; EC 2.3.1.50]
* 104721127: long chain base biosynthesis protein 1 [K00654; EC 2.3.1.50]
* 104729537: long chain base biosynthesis protein 1-like [K00654; EC 2.3.1.50]
* 104736382: long chain base biosynthesis protein 2a [K00654; EC 2.3.1.50]
* 104770728: long chain base biosynthesis protein 2a-like [K00654; EC 2.3.1.50]
* 104780698: long chain base biosynthesis protein 2b [K00654; EC 2.3.1.50]
* 104791099: long chain base biosynthesis protein 2b [K00654; EC 2.3.1.50]
* 104739987: LOW QUALITY PROTEIN: serine/threonine-protein phosphatase 2A 65 kDa regulatory subunit A gamma isoform [K03456]
* 104739988: serine/threonine-protein phosphatase 2A 65 kDa regulatory subunit A gamma isoform-like [K03456]
* 104741242: serine/threonine-protein phosphatase 2A 65 kDa regulatory subunit A alpha isoform [K03456]
* 104755615: serine/threonine-protein phosphatase 2A 65 kDa regulatory subunit A gamma isoform-like [K03456]
* 104755616: serine/threonine-protein phosphatase 2A 65 kDa regulatory subunit A gamma isoform-like [K03456]
* 104756932: serine/threonine-protein phosphatase 2A 65 kDa regulatory subunit A alpha isoform [K03456]
* 104772283: serine/threonine-protein phosphatase 2A 65 kDa regulatory subunit A gamma isoform-like [K03456]
* 104772293: serine/threonine-protein phosphatase 2A 65 kDa regulatory subunit A gamma isoform-like [K03456]
* 104776693: serine/threonine-protein phosphatase 2A 65 kDa regulatory subunit A alpha isoform-like [K03456]
* 104742684: serine/threonine protein phosphatase 2A 55 kDa regulatory subunit B alpha isoform isoform X1 [K04354]
* 104743361: serine/threonine protein phosphatase 2A 55 kDa regulatory subunit B beta isoform-like [K04354]
* 104746554: serine/threonine protein phosphatase 2A 55 kDa regulatory subunit B alpha isoform isoform X1 [K04354]
* 104756105: serine/threonine protein phosphatase 2A 55 kDa regulatory subunit B beta isoform isoform X1 [K04354]
* 104758485: serine/threonine protein phosphatase 2A 55 kDa regulatory subunit B alpha isoform isoform X1 [K04354]
* 104766022: serine/threonine protein phosphatase 2A 55 kDa regulatory subunit B alpha isoform isoform X1 [K04354]
* 104775885: serine/threonine protein phosphatase 2A 55 kDa regulatory subunit B beta isoform isoform X1 [K04354]
* 104778083: serine/threonine protein phosphatase 2A 55 kDa regulatory subunit B alpha isoform-like isoform X1 [K04354]
* 104786343: serine/threonine protein phosphatase 2A 55 kDa regulatory subunit B alpha isoform isoform X1 [K04354]
* 104701642: serine/threonine-protein phosphatase PP2A-5 catalytic subunit [K04382; EC 3.1.3.16]
* 104704449: serine/threonine-protein phosphatase PP2A-1 catalytic subunit [K04382; EC 3.1.3.16]
* 104712533: serine/threonine-protein phosphatase PP2A-3 catalytic subunit [K04382; EC 3.1.3.16]
* 104739657: serine/threonine-protein phosphatase PP2A-2 catalytic subunit [K04382; EC 3.1.3.16]
* 104741129: serine/threonine-protein phosphatase PP2A-2 catalytic subunit-like [K04382; EC 3.1.3.16]
* 104750130: serine/threonine-protein phosphatase PP2A-1 catalytic subunit [K04382; EC 3.1.3.16]
* 104750849: serine/threonine-protein phosphatase PP2A-5 catalytic subunit [K04382; EC 3.1.3.16]
* 104755257: serine/threonine-protein phosphatase PP2A-2 catalytic subunit [K04382; EC 3.1.3.16]
* 104756817: serine/threonine-protein phosphatase PP2A-5 catalytic subunit-like [K04382; EC 3.1.3.16]
* 104768824: serine/threonine-protein phosphatase PP2A-2 catalytic subunit-like [K04382; EC 3.1.3.16]
* 104776566: serine/threonine-protein phosphatase PP2A-5 catalytic subunit-like [K04382; EC 3.1.3.16]
* 104781761: serine/threonine-protein phosphatase PP2A-3 catalytic subunit isoform X1 [K04382; EC 3.1.3.16]
* 104782759: serine/threonine-protein phosphatase PP2A-4 catalytic subunit isoform X1 [K04382; EC 3.1.3.16]
* 104787170: serine/threonine-protein phosphatase PP2A-1 catalytic subunit [K04382; EC 3.1.3.16]
* 104788076: serine/threonine-protein phosphatase PP2A-5 catalytic subunit [K04382; EC 3.1.3.16]
* 104792136: serine/threonine-protein phosphatase PP2A-3 catalytic subunit isoform X1 [K04382; EC 3.1.3.16]
* 104793174: serine/threonine-protein phosphatase PP2A-4 catalytic subunit isoform X1 [K04382; EC 3.1.3.16]
* 104706169: probable serine/threonine-protein phosphatase 2A regulatory subunit B'' subunit TON2 [K11583]
* 104707130: serine/threonine protein phosphatase 2A regulatory subunit B''beta [K11583]
* 104707132: serine/threonine protein phosphatase 2A regulatory subunit B''beta-like [K11583]
* 104725051: serine/threonine protein phosphatase 2A regulatory subunit B''alpha-like [K11583]
* 104735920: probable serine/threonine-protein phosphatase 2A regulatory subunit B'' subunit TON2 [K11583]
* 104736840: serine/threonine protein phosphatase 2A regulatory subunit B''beta [K11583]
* 104743138: probable serine/threonine protein phosphatase 2A regulatory subunit B''epsilon [K11583]
* 104750267: probable serine/threonine protein phosphatase 2A regulatory subunit B''delta [K11583]
* 104754518: probable serine/threonine protein phosphatase 2A regulatory subunit B''epsilon isoform X1 [K11583]
* 104760539: serine/threonine protein phosphatase 2A regulatory subunit B''alpha [K11583]
* 104761509: probable serine/threonine protein phosphatase 2A regulatory subunit B''epsilon isoform X1 [K11583]
* 104770187: probable serine/threonine-protein phosphatase 2A regulatory subunit B'' subunit TON2 [K11583]
* 104771310: serine/threonine protein phosphatase 2A regulatory subunit B''beta [K11583]
* 104771312: serine/threonine protein phosphatase 2A regulatory subunit B''beta-like [K11583]
* 104771313: serine/threonine protein phosphatase 2A regulatory subunit B''beta-like [K11583]
* 104771566: serine/threonine protein phosphatase 2A regulatory subunit B''alpha-like [K11583]
* 104787316: probable serine/threonine protein phosphatase 2A regulatory subunit B''delta [K11583]
* 109124401: probable serine/threonine protein phosphatase 2A regulatory subunit B''delta isoform X1 [K11583]
* 104706874: serine/threonine protein phosphatase 2A 57 kDa regulatory subunit B' iota isoform-like [K11584]
* 104708779: serine/threonine protein phosphatase 2A 57 kDa regulatory subunit B' alpha isoform-like [K11584]
* 104710386: serine/threonine protein phosphatase 2A 59 kDa regulatory subunit B' eta isoform [K11584]
* 104710387: serine/threonine protein phosphatase 2A 55 kDa regulatory subunit B' delta isoform [K11584]
* 104715673: serine/threonine protein phosphatase 2A 57 kDa regulatory subunit B' epsilon isoform-like [K11584]
* 104718870: serine/threonine protein phosphatase 2A 59 kDa regulatory subunit B' gamma isoform [K11584]
* 104723624: serine/threonine protein phosphatase 2A 59 kDa regulatory subunit B' gamma isoform-like isoform X1 [K11584]
* 104732110: serine/threonine protein phosphatase 2A 59 kDa regulatory subunit B' gamma isoform [K11584]
* 104734369: serine/threonine protein phosphatase 2A 57 kDa regulatory subunit B' alpha isoform [K11584]
* 104738193: serine/threonine protein phosphatase 2A 57 kDa regulatory subunit B' iota isoform-like [K11584]
* 104739998: serine/threonine protein phosphatase 2A 57 kDa regulatory subunit B' theta isoform-like [K11584]
* 104745165: serine/threonine protein phosphatase 2A 57 kDa regulatory subunit B' beta isoform-like [K11584]
* 104746597: serine/threonine protein phosphatase 2A 59 kDa regulatory subunit B' zeta isoform [K11584]
* 104755629: serine/threonine protein phosphatase 2A 57 kDa regulatory subunit B' theta isoform-like [K11584]
* 104757222: serine/threonine protein phosphatase 2A 57 kDa regulatory subunit B' beta isoform-like [K11584]
* 104764685: serine/threonine protein phosphatase 2A 57 kDa regulatory subunit B' beta isoform [K11584]
* 104766065: serine/threonine protein phosphatase 2A 59 kDa regulatory subunit B' zeta isoform-like [K11584]
* 104768522: serine/threonine protein phosphatase 2A 57 kDa regulatory subunit B' alpha isoform [K11584]
* 104771034: serine/threonine protein phosphatase 2A 57 kDa regulatory subunit B' iota isoform [K11584]
* 104772402: serine/threonine protein phosphatase 2A 57 kDa regulatory subunit B' theta isoform [K11584]
* 104774175: serine/threonine protein phosphatase 2A 57 kDa regulatory subunit B' alpha isoform-like [K11584]
* 104779806: serine/threonine protein phosphatase 2A 59 kDa regulatory subunit B' eta isoform-like [K11584]
* 104779807: serine/threonine protein phosphatase 2A 55 kDa regulatory subunit B' delta isoform-like isoform X3 [K11584]
* 104781363: serine/threonine protein phosphatase 2A 57 kDa regulatory subunit B' epsilon isoform [K11584]
* 104786698: serine/threonine protein phosphatase 2A 59 kDa regulatory subunit B' zeta isoform [K11584]
* 104790224: serine/threonine protein phosphatase 2A 59 kDa regulatory subunit B' eta isoform-like [K11584]
* 104790227: serine/threonine protein phosphatase 2A 55 kDa regulatory subunit B' delta isoform-like [K11584]
* 104791771: serine/threonine protein phosphatase 2A 57 kDa regulatory subunit B' epsilon isoform-like [K11584]
* 104707295: non-lysosomal glucosylceramidase isoform X3 [K17108; EC 3.2.1.45]
* 104721334: non-lysosomal glucosylceramidase-like isoform X1 [K17108; EC 3.2.1.45]
* 104724462: non-lysosomal glucosylceramidase-like [K17108; EC 3.2.1.45]
* 104725493: non-lysosomal glucosylceramidase-like isoform X1 [K17108; EC 3.2.1.45]
* 104741951: non-lysosomal glucosylceramidase-like [K17108; EC 3.2.1.45]
* 104746923: non-lysosomal glucosylceramidase isoform X1 [K17108; EC 3.2.1.45]
* 104757723: non-lysosomal glucosylceramidase-like [K17108; EC 3.2.1.45]
* 104760976: non-lysosomal glucosylceramidase-like [K17108; EC 3.2.1.45]
* 104766321: non-lysosomal glucosylceramidase isoform X1 [K17108; EC 3.2.1.45]
* 104777372: non-lysosomal glucosylceramidase-like isoform X2 [K17108; EC 3.2.1.45]
* 104789064: non-lysosomal glucosylceramidase [K17108; EC 3.2.1.45]

This pathway is Cornified envelope formation - Camelina sativa (false flax).
KEGG pathway csat04382
Class: Organismal Systems > Development and regeneration
